beta-Lactam resistance - Francisella salimarina
KEGG pathway fsr01501
Organism: Francisella salimarina (Prokaryotes > Bacteria > other Gammaproteobacteria > Francisella)
Derived from the reference map by orthology, which does not show that the pathway is active here.
Class: Human Diseases > Drug resistance: antimicrobial

Interactions and regulation (reference wiring, genes placed by orthology)
Key: -> activation, -| inhibition, => induced expression, =| repressed expression, --- binding, -+- dissociation, ..> indirect effect, -/- lost interaction, ... state change.
bla -| beta-Lactam antibiotics
beta-Lactam antibiotics -| KQR59_02970 [ftsI]; the complex of KQR59_08465 [acrB] + KQR59_08460 [acrA] + KQR59_08955 [tolC]/KQR59_06555 [oprM]
beta-Lactam antibiotics -> KQR59_08615 [ampG] (indirect effect)
KQR59_08615 [ampG] -> KQR59_05160 [nagZ] (indirect effect)

Genes
KQR59_08615: MFS transporter [K08218]
KQR59_05160: glycoside hydrolase family 3 protein [K01207; EC 3.2.1.52]
bla (KQR59_03915): class [K17836; EC 3.5.2.6]
bla (KQR59_05710): class [K17836; EC 3.5.2.6]
KQR59_08460: efflux RND transporter periplasmic adaptor subunit [K03585]
KQR59_08465: efflux RND transporter permease subunit [K18138]
KQR59_06555: TolC family protein [K18139]
KQR59_08955: TolC family protein [K12340]
KQR59_02970: penicillin-binding protein 2 [K03587; EC 3.4.16.4]
